Lysine biosynthesis - Taurulus bubalis (long-spined sea-scorpion)
KEGG pathway tbu00300
Organism: Taurulus bubalis (long-spined sea-scorpion)
The steps and any description are KEGG's general ones. This genome's genes are matched to them by orthology.
Only part of this genome's gene assignments is listed here.
Class: Metabolism > Amino acid metabolism

## Reactions
* 2-Oxoadipate <=> L-2-Aminoadipate. L-2-Aminoadipate + 2-Oxoglutarate <=> 2-Oxoadipate + L-Glutamate (R01939, EC 2.6.1.39). Catalysed by kynurenine/2-aminoadipate aminotransferase: aadat (306734751).
